Gluconeogenesis in Segatella buccae ATCC 33574

Class: Carbohydrate biosynthesis. Proteins placed by automatic annotation (unreviewed entries).

Member: fructose-bisphosphatase (EC 3.1.3.11). Genes: fbp (HMPREF6485_2613, E6KAG5)
  beta-D-fructose 1,6-bisphosphate + H2O = beta-D-fructose 6-phosphate + phosphate [RHEA:11064]
Member: glucose-6-phosphate isomerase (EC 5.3.1.9). Genes: pgi (HMPREF6485_1648, E6K869)
  alpha-D-glucose 6-phosphate = beta-D-fructose 6-phosphate [RHEA:11816]
Member: triose-phosphate isomerase (EC 5.3.1.1). Genes: tpiA (HMPREF6485_0070, E6K385)
  D-glyceraldehyde 3-phosphate = dihydroxyacetone phosphate [RHEA:18585]
Member: phosphoenolpyruvate carboxykinase (ATP) (EC 4.1.1.49). Genes: pckA (HMPREF6485_0826, E6K5I6)
  oxaloacetate + ATP = phosphoenolpyruvate + ADP + CO2 [RHEA:18617]
